Glycerol degradation via glycerol kinase pathway in Caballeronia cordobensis

Class: Polyol metabolism. Proteins placed by automatic annotation (unreviewed entries).

Sub-pathway: sn-glycerol 3-phosphate from glycerol
Step 1 of 1: glycerol kinase (EC 2.7.1.30). Genes: glpK (AWB70_00087, A0A158EPD6)
  glycerol + ATP = sn-glycerol 3-phosphate + ADP + H(+) [RHEA:21644]
